Pathway: Propanoate metabolism - Nibribacter ruber
KEGG pathway nib00640
Organism: Nibribacter ruber (Prokaryotes > Bacteria > Bacteroidota > Nibribacter)
Derived from the reference map by orthology, which does not show that the pathway is active here.
Class: Metabolism > Carbohydrate metabolism

## Propanoyl-CoA metabolism, propanoyl-CoA => succinyl-CoA (module M00741, partly present)
1) Propanoyl-CoA => (S)-Methylmalonyl-CoA. ATP + Propanoyl-CoA + HCO3- <=> ADP + Orthophosphate + (S)-Methylmalonyl-CoA (R01859, EC 6.4.1.3). Catalysed by propionyl-CoA carboxylase beta subunit: GU926_06955.
2) (S)-Methylmalonyl-CoA <=> (R)-Methylmalonyl-CoA. (R)-Methylmalonyl-CoA <=> (S)-Methylmalonyl-CoA (R02765, EC 5.1.99.1). Catalysed by methylmalonyl-CoA/ethylmalonyl-CoA epimerase: mce (GU926_06015).
3) (R)-Methylmalonyl-CoA <=> Succinyl-CoA (R00833, EC 5.4.99.2). Catalysed by methylmalonyl-CoA mutase: GU926_07345, scpA (GU926_07355).

## Further reactions
- Propenoyl-CoA <=> 3-Hydroxypropionyl-CoA. 3-Hydroxypropionyl-CoA <=> Propenoyl-CoA + H2O (R03045, EC 4.2.1.17). Catalysed by enoyl-CoA hydratase: GU926_07510.
- Propanoyl-CoA <=> Propionyladenylate. Propionyladenylate + CoA <=> AMP + Propanoyl-CoA (R00926, EC 6.2.1.1). Catalysed by acetyl-CoA synthetase: acs (GU926_07700).
- Propionyladenylate <=> Propanoate. ATP + Propanoate <=> Diphosphate + Propionyladenylate (R01354, EC 6.2.1.1). Catalysed by acetyl-CoA synthetase: acs.
- Thiamin diphosphate + 2-Oxobutanoate => 2-(alpha-Hydroxypropyl)thiamine diphosphate. 2-Oxobutanoate + Thiamin diphosphate <=> 2-(alpha-Hydroxypropyl)thiamine diphosphate + CO2 (R10996, EC 1.2.4.4). Catalysed by 2-oxoisovalerate dehydrogenase E1 component: GU926_10495, GU926_02660.
- 2-(alpha-Hydroxypropyl)thiamine diphosphate + Enzyme N6-(lipoyl)lysine <=> Enzyme N6-(S-propyldihydrolipoyl)lysine + Thiamin diphosphate (R10997, EC 1.2.4.4). Catalysed by 2-oxoisovalerate dehydrogenase E1 component: GU926_10495, GU926_02660.
- Enzyme N6-(dihydrolipoyl)lysine => Enzyme N6-(lipoyl)lysine. Enzyme N6-(dihydrolipoyl)lysine + NAD+ <=> Enzyme N6-(lipoyl)lysine + NADH + H+ (R07618, EC 1.8.1.4). Catalysed by dihydrolipoyl dehydrogenase: lpdA (GU926_10335), lpdA (GU926_17700).
- Acetyl-CoA => Malonyl-CoA. ATP + Acetyl-CoA + HCO3- <=> ADP + Orthophosphate + Malonyl-CoA (R00742, EC 6.4.1.2). Catalysed by acetyl-CoA carboxylase, biotin carboxylase subunit: accC (GU926_00765); acetyl-CoA carboxylase carboxyl transferase subunit alpha: GU926_03070; acetyl-CoA carboxylase carboxyl transferase subunit beta: GU926_08010; acetyl-CoA carboxylase biotin carboxyl carrier protein: accB (GU926_00770).
- Succinate <=> Succinyl-CoA. ATP + Succinate + CoA <=> ADP + Orthophosphate + Succinyl-CoA (R00405, EC 6.2.1.5). Catalysed by succinyl-CoA synthetase alpha subunit: sucD (GU926_09040); succinyl-CoA synthetase beta subunit: sucC (GU926_05130).
